A KEGG organism pathway
Organism: Streptomyces hygroscopicus subsp. jinggangensis TL01 (Prokaryotes > Bacteria > Actinomycetota > Streptomyces)
Genes are placed on KEGG's reference pathway by orthology. The organism may not use every step.

## Reactions
1-Hydroxymethylnaphthalene => 1-Naphthaldehyde. 1-Hydroxymethylnaphthalene + NAD+ <=> 1-Naphthaldehyde + NADH + H+ (R06917, EC 1.1.1.1). Catalysed by S-(hydroxymethyl)glutathione dehydrogenase / alcohol dehydrogenase: SHJGH_2918; acetaldehyde dehydrogenase / alcohol dehydrogenase: SHJGH_1319; alcohol dehydrogenase, propanol-preferring: SHJGH_0298, SHJGH_0604, SHJGH_1331, SHJGH_3998.
(2-Naphthyl)methanol => 2-Naphthaldehyde. (2-Naphthyl)methanol + NAD+ <=> 2-Naphthaldehyde + NADH + H+ (R06927, EC 1.1.1.1). Catalysed by S-(hydroxymethyl)glutathione dehydrogenase / alcohol dehydrogenase: SHJGH_2918; acetaldehyde dehydrogenase / alcohol dehydrogenase: SHJGH_1319; alcohol dehydrogenase, propanol-preferring: SHJGH_0298, SHJGH_0604, SHJGH_1331, SHJGH_3998.

## Compounds on the reference map, across all species
Catechol; Succinyl-CoA; 2,5-Dihydroxybenzoate; Salicylate; Naphthalene; (2-Naphthyl)methanol; 2,3-Dihydroxytoluene; Naphthalene-1,2-diol; 1-Hydroxy-2-naphthoate; cis-1,2-Dihydronaphthalene-1,2-diol; Salicylaldehyde; trans-o-Hydroxybenzylidenepyruvate; 2-Hydroxychromene-2-carboxylate; 4-Methylcatechol; 1-Methylnaphthalene; cis-1,2-Dihydroxy-1,2-dihydro-8-methylnaphthalene; 1,2-Dihydroxy-8-methylnaphthalene; 2-Hydroxy-8-methylchromene-2-carboxylate; 2-Hydroxy-3-methylbenzalpyruvate; 3-Methylsalicylaldehyde; 3-Methylsalicylate; 1-Hydroxymethylnaphthalene; 1-Naphthaldehyde; 1-Naphthoic acid; cis-1,2-Dihydroxy-1,2-dihydro-8-carboxynaphthalene; 1,2-Dihydroxy-8-carboxynaphthalene; 2-Carboxy-2-hydroxy-8-carboxychromene; 2-Hydroxy-3-carboxybenzalpyruvate; 3-Formylsalicylic acid; 2-Hydroxyisophthalic acid; 2-Methylnaphthalene; 2-Naphthaldehyde; 4-Formylsalicylic acid; 2-Naphthoic acid; cis-1,2-Dihydroxy-1,2-dihydro-7-methylnaphthalene; 4-Methylsalicylate; cis-1,2-Dihydroxy-1,2-dihydro-7-hydroxymethylnaphthalene; 1,2-Dihydroxy-7-hydroxymethylnaphthalene; 2-Hydroxy-7-hydroxymethylchromene-2-carboxylate; 2-Hydroxy-4-hydroxymethylbenzalpyruvate; 4-Hydroxymethylsalicylaldehyde; 4-Hydroxymethylsalicylate; 4-Hydroxymethylcatechol; 5,6,7,8-Tetrahydro-2-naphthoic acid; cis-2-Carboxycyclohexyl-acetic acid; Decahydro-2-naphthoic acid; Tetralin; 2-Naphtylmethylsuccinic acid; Naphthyl-2-methyl-succinyl-CoA; Naphthyl-2-methylene-succinyl-CoA; Naphthyl-2-hydroxymethyl-succinyl CoA; Naphthyl-2-oxomethyl-succinyl-CoA; 2-Naphthoyl-CoA; 1,6-Naphthalenedisulfonic acid; 2,6-Naphthalenedisulfonic acid; 1,2-Dihydroxynaphthalene-6-sulfonate; (Z)-4-(2-Hydroxy-5-sulfonatophenyl)-2-oxo-3-butenoate; 5-Sulfosalicylate; 1-Naphthalenesulfonic acid; 2-Naphthalenesulfonic acid

The pathway described above: Naphthalene degradation - Streptomyces hygroscopicus subsp. jinggangensis TL01
KEGG pathway sho00626
Class: Metabolism > Xenobiotics biodegradation and metabolism

## Related pathways
Tyrosine metabolism; Benzoate degradation; Xylene degradation
